Pathway: Cysteine and methionine metabolism - Weissella jogaejeotgali
KEGG pathway wjo00270
Organism: Weissella jogaejeotgali (Prokaryotes > Bacteria > Bacilli > Weissella)
Derived from the reference map by orthology, which does not show that the pathway is active here.
Only part of this genome's gene assignments is listed here.
Class: Metabolism > Amino acid metabolism

Methionine biosynthesis, aspartate => homoserine => methionine (module M00017, partly present)
1) L-Aspartate => 4-Phospho-L-aspartate. ATP + L-Aspartate <=> ADP + 4-Phospho-L-aspartate (R00480, EC 2.7.2.4). Catalysed by aspartate kinase: FOL01_0624.
2) 4-Phospho-L-aspartate => L-Aspartate 4-semialdehyde. L-Aspartate 4-semialdehyde + Orthophosphate + NADP+ <=> 4-Phospho-L-aspartate + NADPH + H+ (R02291, EC 1.2.1.11). Catalysed by aspartate-semialdehyde dehydrogenase: FOL01_0632.
3) L-Aspartate 4-semialdehyde <=> L-Homoserine. L-Homoserine + NAD+ <=> L-Aspartate 4-semialdehyde + NADH + H+ (R01773, EC 1.1.1.3). Catalysed by homoserine dehydrogenase: FOL01_0262, FOL01_1978. Alternatively: L-Homoserine + NADP+ <=> L-Aspartate 4-semialdehyde + NADPH + H+ (R01775, EC 1.1.1.3). Catalysed by homoserine dehydrogenase: FOL01_0262, FOL01_1978.
4) L-Homoserine <=> O-Succinyl-L-homoserine. Succinyl-CoA + L-Homoserine <=> CoA + O-Succinyl-L-homoserine (R01777, EC 2.3.1.46). Catalysed by homoserine O-succinyltransferase/O-acetyltransferase: FOL01_1964.
5) O-Succinyl-L-homoserine => L-Cystathionine. O-Succinyl-L-homoserine + L-Cysteine <=> L-Cystathionine + Succinate (R03260, EC 2.5.1.48). Catalysed by cystathionine gamma-synthase: FOL01_1979.
6) From the product of step 3: L-Homoserine => O-Phospho-L-homoserine. ATP + L-Homoserine <=> ADP + O-Phospho-L-homoserine (R01771, EC 2.7.1.39). Catalysed by homoserine kinase: FOL01_0260.
7) O-Phospho-L-homoserine => L-Cystathionine. Reaction R13363.
8) L-Cystathionine => L-Homocysteine. L-Cystathionine + H2O <=> L-Homocysteine + Ammonia + Pyruvate (R01286, EC 4.4.1.13). Catalysed by cysteine-S-conjugate beta-lyase: FOL01_0208, FOL01_1980.
9) L-Homocysteine => L-Methionine. Reaction R00946 or R04405.

Cysteine biosynthesis, methionine => cysteine (module M00609, partly present)
1) L-Methionine => S-Adenosyl-L-methionine. Orthophosphate + Diphosphate + S-Adenosyl-L-methionine <=> ATP + L-Methionine + H2O (R00177, EC 2.5.1.6). Catalysed by S-adenosylmethionine synthetase: FOL01_0236.
2) S-Adenosyl-L-methionine => S-Adenosyl-L-homocysteine. Reaction R10404.
3) S-Adenosyl-L-homocysteine => S-Ribosyl-L-homocysteine. S-Adenosyl-L-homocysteine + H2O <=> S-Ribosyl-L-homocysteine + Adenine (R00194, EC 3.2.2.9). Catalysed by adenosylhomocysteine nucleosidase: FOL01_1449.
4) S-Ribosyl-L-homocysteine => L-Homocysteine. S-Ribosyl-L-homocysteine <=> (S)-4,5-Dihydroxypentane-2,3-dione + L-Homocysteine (R01291, EC 4.4.1.21). Catalysed by S-ribosylhomocysteine lyase: FOL01_1690.
5) L-Homocysteine => L-Cystathionine. Reaction R10305.
6) L-Cystathionine <=> L-Cysteine. Reaction R01001.

Further reactions
  5'-Methylthioadenosine => 5-Methylthio-D-ribose. 5'-Methylthioadenosine + H2O <=> Adenine + 5-Methylthio-D-ribose (R01401, EC 3.2.2.9). Catalysed by adenosylhomocysteine nucleosidase: FOL01_1449.
  Methanethiol => L-Methionine. O-Acetyl-L-homoserine + Methanethiol <=> L-Methionine + Acetate (R00651, EC 2.5.1.49). Catalysed by O-acetylhomoserine (thiol)-lyase: FOL01_1962.
  L-Homoserine => O-Acetyl-L-homoserine. Acetyl-CoA + L-Homoserine <=> CoA + O-Acetyl-L-homoserine (R01776, EC 2.3.1.31). Catalysed by homoserine O-succinyltransferase/O-acetyltransferase: FOL01_1964.
  O-Acetyl-L-homoserine => L-Homocysteine. O-Acetyl-L-homoserine + Hydrogen sulfide <=> L-Homocysteine + Acetate (R01287, EC 2.5.1.49). Catalysed by O-acetylhomoserine (thiol)-lyase: FOL01_1962.
  O-Acetyl-L-homoserine => L-Homocysteine. O-Acetyl-L-homoserine + Thiosulfate + Thioredoxin + H+ <=> L-Homocysteine + Sulfite + Thioredoxin disulfide + Acetate (R02026). Catalysed by cystathionine gamma-synthase: FOL01_1979; O-acetylhomoserine (thiol)-lyase: FOL01_1962.
  O-Acetyl-L-homoserine => L-Cystathionine. O-Acetyl-L-homoserine + L-Cysteine <=> L-Cystathionine + Acetate (R03217, EC 2.5.1.48). Catalysed by cystathionine gamma-synthase: FOL01_1979.
  O-Succinyl-L-homoserine => 2-Oxobutanoate. O-Succinyl-L-homoserine + H2O <=> 2-Oxobutanoate + Succinate + Ammonia (R00999, EC 2.5.1.48). Catalysed by cystathionine gamma-synthase: FOL01_1979.
  2-Oxobutanoate <=> (S)-2-Aminobutanoate. (S)-2-Aminobutanoate + 2-Oxoglutarate <=> 2-Oxobutanoate + L-Glutamate (R10991, EC 2.6.1.42). Catalysed by branched-chain amino acid aminotransferase: FOL01_0081.
  (S)-2-Aminobutanoate => gamma-L-Glutamyl-L-2-aminobutyrate. ATP + L-Glutamate + (S)-2-Aminobutanoate <=> ADP + Orthophosphate + gamma-L-Glutamyl-L-2-aminobutyrate (R10993, EC 6.3.2.2). Catalysed by glutamate---cysteine ligase: FOL01_1886.
  O-Succinyl-L-homoserine => L-Homocysteine. O-Succinyl-L-homoserine + Hydrogen sulfide <=> L-Homocysteine + Succinate (R01288, EC 2.5.1.48). Catalysed by cystathionine gamma-synthase: FOL01_1979.
  L-Cysteine <=> Pyruvate. L-Cysteine + H2O <=> Hydrogen sulfide + Pyruvate + Ammonia (R00782, EC 4.4.1.13). Catalysed by cysteine-S-conjugate beta-lyase: FOL01_0208, FOL01_1980.
  Mercaptopyruvate => 3-Mercaptolactate. 3-Mercaptolactate + NAD+ <=> Mercaptopyruvate + NADH + H+ (R03104, EC 1.1.1.27). Catalysed by L-lactate dehydrogenase: FOL01_1901.
  L-Cystine => Thiocysteine. L-Cystine + H2O <=> Pyruvate + Ammonia + Thiocysteine (R02408, EC 4.4.1.13). Catalysed by cysteine-S-conjugate beta-lyase: FOL01_0208, FOL01_1980.
  L-Methionine S-oxide => L-Methionine. L-Methionine + Thioredoxin disulfide + H2O <=> L-Methionine S-oxide + Thioredoxin (R02025, EC 1.8.4.14). Catalysed by L-methionine (R)-S-oxide reductase: FOL01_0191.
